Pyruvate metabolism in Bartonella quintana RM 11
Subsystem of AGORA2 Bartonella quintana RM 11, a genome-scale metabolic model of Bartonella quintana RM 11, version 2.01. It holds 8 reactions and 9 genes.

- Aminoacetaldehyde + H2O + NAD+ <=> Glycine + 2 H+ + NADH in the cytosol. aldehyde dehydrogenase (aminoacetaldehyde, nad[c]) (EC 1.2.1.3), encoded by MF1_RS01375 or RM11_RS01405.
- Acetyl-CoA + Carboxybiotin-carboxyl-carrier protein => Holocarboxylase (biotin covalent bound to Lys residue of apoC) + Malonyl-CoA in the cytosol. Acetyl-CoA:carbon-dioxide ligase (ADP-forming) (EC 6.4.1.2), encoded by RM11_RS06605 and RM11_RS00170.
- CO2 + NADH + Succinyl-CoA => 2-Oxoglutarate + CoA + NAD+ in the cytosol. 2-Oxogluterate synthase (EC 1.2.4.2, 1.8.1.4, 2.3.1.61), encoded by RM11_RS06685 or RM11_RS06690.
- D-Glyceraldehyde + H+ + NADH <=> Glycerol + NAD+ in the cytosol. alcohol dehydrogenase (glycerol) (EC 1.1.1.1), encoded by RM11_RS02690.
- 2 Ferricytochrome c + L-lactate => 2 Ferrocytochrome C + 2 H+ + Pyruvate in the cytosol. L-Lactate dehydrogenase, irreversible, encoded by RM11_RS01290.
- L-lactate + Ubiquinone-8 => Pyruvate + Ubiquinol-8 in the cytosol. L-Lactate dehydrogenase (ubiquinone) (EC 1.1.2.3), encoded by RM11_RS01290.
- L-lactate + Menaquinone 8 => Menaquinol 8 + Pyruvate in the cytosol. L-Lactate dehydrogenase (menaquinone) (EC 1.1.2.3), encoded by RM11_RS01290.
- L-malate + NADP+ => CO2 + NADPH + Pyruvate in the cytosol. Malic Enzyme (NADP) (EC 1.1.1.40), encoded by RM11_RS00465.

Genes: MF1_RS01375, RM11_RS01405, RM11_RS06605, RM11_RS00170, RM11_RS06685, RM11_RS06690, RM11_RS02690, RM11_RS01290, RM11_RS00465